Peptidoglycan biosynthesis - Chryseobacterium bernardetii
KEGG pathway cben00550
Organism: Chryseobacterium bernardetii (Prokaryotes > Bacteria > Bacteroidota > Chryseobacterium)
The steps and any description are KEGG's general ones. This genome's genes are matched to them by orthology.
Class: Metabolism > Glycan biosynthesis and metabolism

Peptidoglycan is a macromolecule made of long aminosugar strands cross-linked by short peptides. It forms the cell wall in bacteria surrounding the cytoplasmic membrane. The glycan strands are typically comprised of repeating N-acetylglucosamine (GlcNAc) and N-acetylmuramic acid (MurNAc) disaccharides. Each MurNAc is linked to a peptide of three to five amino acid residues. Disaccharide subunits are first assembled on the cytoplasmic side of the bacterial membrane on a polyisoprenoid anchor (lipid I and II). Polymerization of disaccharide subunits by transglycosylases and cross-linking of glycan strands by transpeptidases occur on the other side of the membrane. Bacterial cell wall biosynthesis inhibitors form a major class of antibiotics.

Reactions
  UDP-N-acetyl-alpha-D-glucosamine => UDP-N-acetyl-3-(1-carboxyvinyl)-D-glucosamine. Phosphoenolpyruvate + UDP-N-acetyl-alpha-D-glucosamine <=> UDP-N-acetyl-3-(1-carboxyvinyl)-D-glucosamine + Orthophosphate (R00660, EC 2.5.1.7). Catalysed by UDP-N-acetylglucosamine 1-carboxyvinyltransferase: murA (EG339_00660).
  UDP-N-acetyl-3-(1-carboxyvinyl)-D-glucosamine => UDP-N-acetylmuramate. UDP-N-acetylmuramate + NAD+ <=> UDP-N-acetyl-3-(1-carboxyvinyl)-D-glucosamine + NADH + H+ (R03191, EC 1.3.1.98). Catalysed by UDP-N-acetylmuramate dehydrogenase: EG339_00730.
  UDP-N-acetylmuramate => UDP-N-acetylmuramoyl-L-alanine. ATP + UDP-N-acetylmuramate + L-Alanine <=> ADP + Orthophosphate + UDP-N-acetylmuramoyl-L-alanine (R03193, EC 6.3.2.8). Catalysed by UDP-N-acetylmuramate--alanine ligase: EG339_05155.
  UDP-N-acetylmuramoyl-L-alanine => UDP-N-acetylmuramoyl-L-alanyl-D-glutamate. ATP + UDP-N-acetylmuramoyl-L-alanine + D-Glutamate <=> ADP + Orthophosphate + UDP-N-acetylmuramoyl-L-alanyl-D-glutamate (R02783, EC 6.3.2.9). Catalysed by UDP-N-acetylmuramoylalanine--D-glutamate ligase: murD (EG339_05140).
  UDP-N-acetylmuramoyl-L-alanyl-gamma-D-glutamyl-L-lysine + D-Alanyl-D-alanine => UDPMurNAc(oyl-L-Ala-D-gamma-Glu-L-Lys-D-Ala-D-Ala). ATP + UDP-N-acetylmuramoyl-L-alanyl-gamma-D-glutamyl-L-lysine + D-Alanyl-D-alanine <=> ADP + Orthophosphate + UDPMurNAc(oyl-L-Ala-D-gamma-Glu-L-Lys-D-Ala-D-Ala) (R04573, EC 6.3.2.10). Catalysed by Alr-MurF fusion protein: EG339_05555; UDP-N-acetylmuramoyl-tripeptide--D-alanyl-D-alanine ligase: murF (EG339_22705).
  UDPMurNAc(oyl-L-Ala-D-gamma-Glu-L-Lys-D-Ala-D-Ala) + di-trans,poly-cis-Undecaprenyl phosphate => MurAc(oyl-L-Ala-D-gamma-Glu-L-Lys-D-Ala-D-Ala)-diphospho-undecaprenol. UDPMurNAc(oyl-L-Ala-D-gamma-Glu-L-Lys-D-Ala-D-Ala) + di-trans,poly-cis-Undecaprenyl phosphate <=> UMP + MurAc(oyl-L-Ala-D-gamma-Glu-L-Lys-D-Ala-D-Ala)-diphospho-undecaprenol (R05629, EC 2.7.8.13). Catalysed by phospho-N-acetylmuramoyl-pentapeptide-transferase: EG339_05135.
  MurAc(oyl-L-Ala-D-gamma-Glu-L-Lys-D-Ala-D-Ala)-diphospho-undecaprenol => Undecaprenyl-diphospho-N-acetylmuramoyl-(N-acetylglucosamine)-L-alanyl-gamma-D-glutamyl-L-lysyl-D-alanyl-D-alanine. MurAc(oyl-L-Ala-D-gamma-Glu-L-Lys-D-Ala-D-Ala)-diphospho-undecaprenol + UDP-N-acetyl-alpha-D-glucosamine <=> Undecaprenyl-diphospho-N-acetylmuramoyl-(N-acetylglucosamine)-L-alanyl-gamma-D-glutamyl-L-lysyl-D-alanyl-D-alanine + UDP (R05662, EC 2.4.1.227). Catalysed by UDP-N-acetylglucosamine--N-acetylmuramyl-(pentapeptide) pyrophosphoryl-undecaprenol N-acetylglucosamine transferase: murG (EG339_05150).
  UDP-N-acetylmuramoyl-L-alanyl-D-glutamate => UDP-N-acetylmuramoyl-L-alanyl-gamma-D-glutamyl-meso-2,6-diaminopimelate. ATP + UDP-N-acetylmuramoyl-L-alanyl-D-glutamate + meso-2,6-Diaminoheptanedioate <=> ADP + Orthophosphate + UDP-N-acetylmuramoyl-L-alanyl-gamma-D-glutamyl-meso-2,6-diaminopimelate (R02788, EC 6.3.2.13). Catalysed by UDP-N-acetylmuramoyl-L-alanyl-D-glutamate--2,6-diaminopimelate ligase: EG339_05125.
  UDP-N-acetylmuramoyl-L-alanyl-gamma-D-glutamyl-meso-2,6-diaminopimelate + D-Alanyl-D-alanine => UDP-N-acetylmuramoyl-L-alanyl-D-glutamyl-6-carboxy-L-lysyl-D-alanyl-D-alanine. ATP + UDP-N-acetylmuramoyl-L-alanyl-gamma-D-glutamyl-meso-2,6-diaminopimelate + D-Alanyl-D-alanine <=> ADP + Orthophosphate + UDP-N-acetylmuramoyl-L-alanyl-D-glutamyl-6-carboxy-L-lysyl-D-alanyl-D-alanine (R04617, EC 6.3.2.10). Catalysed by Alr-MurF fusion protein: EG339_05555; UDP-N-acetylmuramoyl-tripeptide--D-alanyl-D-alanine ligase: murF.
  UDP-N-acetylmuramoyl-L-alanyl-D-glutamyl-6-carboxy-L-lysyl-D-alanyl-D-alanine + di-trans,poly-cis-Undecaprenyl phosphate => Undecaprenyl-diphospho-N-acetylmuramoyl-L-alanyl-D-glutamyl-meso-2,6-diaminopimeloyl-D-alanyl-D-alanine. UDP-N-acetylmuramoyl-L-alanyl-D-glutamyl-6-carboxy-L-lysyl-D-alanyl-D-alanine + di-trans,poly-cis-Undecaprenyl phosphate <=> UMP + Undecaprenyl-diphospho-N-acetylmuramoyl-L-alanyl-D-glutamyl-meso-2,6-diaminopimeloyl-D-alanyl-D-alanine (R05630, EC 2.7.8.13). Catalysed by phospho-N-acetylmuramoyl-pentapeptide-transferase: EG339_05135.
  Undecaprenyl-diphospho-N-acetylmuramoyl-L-alanyl-D-glutamyl-meso-2,6-diaminopimeloyl-D-alanyl-D-alanine => Undecaprenyl-diphospho-N-acetylmuramoyl-(N-acetylglucosamine)-L-alanyl-D-glutamyl-meso-2,6-diaminopimeloyl-D-alanyl-D-alanine. Undecaprenyl-diphospho-N-acetylmuramoyl-L-alanyl-D-glutamyl-meso-2,6-diaminopimeloyl-D-alanyl-D-alanine + UDP-N-acetyl-alpha-D-glucosamine <=> Undecaprenyl-diphospho-N-acetylmuramoyl-(N-acetylglucosamine)-L-alanyl-D-glutamyl-meso-2,6-diaminopimeloyl-D-alanyl-D-alanine + UDP (R05032, EC 2.4.1.227). Catalysed by UDP-N-acetylglucosamine--N-acetylmuramyl-(pentapeptide) pyrophosphoryl-undecaprenol N-acetylglucosamine transferase: murG.
  UDP-N-acetyl-3-(1-carboxyvinyl)-D-glucosamine => UDP-N-acetylmuramate. UDP-N-acetylmuramate + NADP+ <=> UDP-N-acetyl-3-(1-carboxyvinyl)-D-glucosamine + NADPH + H+ (R03192, EC 1.3.1.98). Catalysed by UDP-N-acetylmuramate dehydrogenase: EG339_00730.
  D-Alanine <=> D-Alanyl-D-alanine. ATP + 2 D-Alanine <=> ADP + Orthophosphate + D-Alanyl-D-alanine (R01150, EC 6.3.2.4). Catalysed by D-alanine-D-alanine ligase: EG339_09085.
  trans,trans-Farnesyl diphosphate => di-trans,poly-cis-Undecaprenyl diphosphate. trans,trans-Farnesyl diphosphate + 8 Isopentenyl diphosphate <=> di-trans,poly-cis-Undecaprenyl diphosphate + 8 Diphosphate (R06447, EC 2.5.1.31). Catalysed by undecaprenyl diphosphate synthase: EG339_03880.
  di-trans,poly-cis-Undecaprenyl diphosphate => di-trans,poly-cis-Undecaprenyl phosphate. di-trans,poly-cis-Undecaprenyl diphosphate + H2O <=> di-trans,poly-cis-Undecaprenyl phosphate + Orthophosphate (R05627, EC 3.6.1.27). Catalysed by undecaprenyl-diphosphatase: EG339_13795; undecaprenyl-diphosphatase: EG339_14810.

Other genes on the map
  EG339_20775: monofunctional biosynthetic peptidoglycan transglycosylase [K03814; EC 2.4.99.28]
  EG339_06350: peptidoglycan glycosyltransferase [K05366; EC 2.4.99.28, 3.4.16.4]
  EG339_05145: FtsW/RodA/SpoVE family cell cycle protein [K03588; EC 2.4.99.28]
  EG339_06430: rod shape-determining protein RodA [K05837; EC 2.4.99.28]
  EG339_06425: peptidoglycan glycosyltransferase [K05515; EC 3.4.16.4]
  EG339_05120: PASTA domain-containing protein [K03587; EC 3.4.16.4]
  dacB (EG339_13980): D-alanyl-D-alanine carboxypeptidase/D-alanyl-D-alanine-endopeptidase [K07259; EC 3.4.16.4, 3.4.21.-]
  dacB (EG339_19570): D-alanyl-D-alanine carboxypeptidase/D-alanyl-D-alanine-endopeptidase [K07259; EC 3.4.16.4, 3.4.21.-]
